Protein lipoylation via endogenous pathway in Fulvivirga imtechensis AK7

Class: Protein modification. Proteins placed by automatic annotation (unreviewed entries).

Sub-pathway: protein N(6)-(lipoyl)lysine from octanoyl-[acyl-carrier-protein]
Step 1 of 2: lipoyl(octanoyl) transferase (EC 2.3.1.181). Genes: lipB (C900_02110, L8JXB2)
  octanoyl-[ACP] + L-lysyl-[protein] = N(6)-octanoyl-L-lysyl-[protein] + holo-[ACP] + H(+) [RHEA:17665]
Step 2 of 2: lipoyl synthase (EC 2.8.1.8). Genes: lipA (C900_01774, L8JTW0)
  [[Fe-S] cluster scaffold protein carrying a second [4Fe-4S](2+) cluster] + N(6)-octanoyl-L-lysyl-[protein] + 2 oxidized [2Fe-2S]-[ferredoxin] + 2 S-adenosyl-L-methionine + 4 H(+) = [[Fe-S] cluster scaffold protein] + N(6)-[(R)-dihydrolipoyl]-L-lysyl-[protein] + 4 Fe(3+) + 2 hydrogen sulfide + 2 5'-deoxyadenosine + 2 L-methionine + 2 reduced [2Fe-2S]-[ferredoxin] [RHEA:16585]
